One subsystem of Gut microbiome atlas model msp_1253, a genome-scale metabolic model of unclassified Clostridiales 2 (metagenomic species pangenome msp_1253): 10 reactions.
The model file names no subsystems; reactions are grouped by the subsystem or pathway that their identifiers have in BiGG, VMH, KEGG or MetaCyc, so a group may be only a fragment of its pathway.

1. 5-Aminolevulinate hydro-lyase(adding 5-aminolevulinate and, EC 4.2.1.24
   2 5-Aminolevulinate => 2 H2O + H+ + Porphobilinogen  (cytosol)

2. Porphobilinogen ammonia-lyase (polymerizing), EC 2.5.1.61, 4.3.1.8
   H2O + 4 Porphobilinogen => 4 NH3 + Hydroxymethylbilane  (cytosol)

3. Hydroxymethylbilane hydro-lyase(cyclizing), EC 4.2.1.75
   Hydroxymethylbilane <=> H2O + UroporphyrinogenIII  (cytosol)

4. Protoporphyrin ferro-lyase, EC 4.99.1.1
   Protoporphyrin + Fe2+ => Heme + 2 H+  (cytosol)

5. (S)-4-Amino-5-oxopentanoate 4,5-aminomutase, EC 5.4.3.8
   5-Aminolevulinate <=> L-Glutamate1-semialdehyde  (cytosol)

6. L-glutamate-semialdehyde: NADP+, EC 1.2.1.70
   NADPH + H+ + L-Glutamyl-tRNA-Glu <=> NADP + L-Glutamate1-semialdehyde + tRNA-Glu  (cytosol)

7. L-Glutamate:tRNA(Glu) ligase (AMP-forming), EC 6.1.1.17, 6.1.1.24
   ATP + L-Glutamate + H+ + tRNA-Glu => PPi + AMP + L-Glutamyl-tRNA-Glu  (cytosol)

8. coproporphyrinogen-III:S-adenosyl-L-methionine, EC 1.3.99.22
   2 S-Adenosyl-L-methionine + CoproporphyrinogenIII <=> 2 CO2 + 2 L-Methionine + ProtoporphyrinogenIX + 2 5'-Deoxyadenosine  (cytosol)

9. adenosylcobyric acid:(R)-1-aminopropan-2-ol ligase (ADP-forming), EC 6.3.1.10
   ADP + Phosphate + H+ + Adenosyl cobinamide => ATP + 1-Aminopropan-2-ol + Adenosylcobyric acid  (cytosol)

10. adenosylcobyric acid:(R)-1-aminopropan-2-yl phosphate ligase, EC 6.3.1.10
   ATP + (R)-1-Aminopropan-2-yl phosphate + Adenosylcobyric acid <=> ADP + Phosphate + 2 H+ + Adenosyl cobinamide phosphate  (cytosol)

Subsystem: Porphyrin and chlorophyll metabolism